Regulon: MicpuC2.EuGene.0000050713 targets
Species: Micromonas pusilla CCMP1545
Database: PlantRegMap
Method: promoter scan with the factor's binding motif, no further support

Genes with the motif in their promoter (374):
MicpuC2.EuGene.0000040503, e_gw1.3.520.1, fgenesh2_kg.5_#_67_#_4272055:1, MicpuC2.EuGene.0000050713, MicpuC2.EuGene.0000060559, gm1.3311_g, MicpuC2.EuGene.0000100037, estExt_fgenesh1_pm.C_3_t10310, fgenesh2_kg.8_#_43_#_4271471:1, MicpuC2.gw1.4.391.1, MicpuC2.EuGene.0000040504, estExt_fgenesh1_pg.C_30097, MicpuC2.fgenesh1_pg.C_scaffold_3000345, MicpuC2.EuGene.0000040403, gm1.8838_g, MicpuC2.estExt_fgenesh1_pg.C_40448, fgenesh1_pg.10_#_27, MicpuC2.EuGene.0000050232, MicpuC2.fgenesh1_pg.C_scaffold_18000148, MicpuC2.EuGene.0000140019, estExt_Genemark1.C_8_t10258, MicpuC2.fgenesh1_pg.C_scaffold_3000572, fgenesh2_kg.11_#_14_#_4273039:2, MicpuC2.EuGene.0000050117, gm1.1594_g,
MicpuC2.fgenesh1_pm.C_scaffold_6000021, MicpuC2.fgenesh1_pg.C_scaffold_6000004, MicpuC2.est_orfs.6_8470_4277156:386, MicpuC2.est_orfs.1_75_4277490:1, MicpuC2.est_orfs.17_5619_4279696:1, fgenesh1_pg.2_#_273, MicpuC2.est_orfs.2_3335_4269407:3, MicpuC2.EuGene.0000060491, estExt_Genemark1.C_20257, estExt_Genewise1Plus.C_14_t10465, estExt_fgenesh1_pm.C_40273, MicpuC2.est_orfs.3_1395_4277334:2, MicpuC2.EuGene.0000030781, fgenesh1_pm.3_#_249, estExt_Genewise1Plus.C_1_t10230, MicpuC2.est_orfs.10_1859_4278734:1, MicpuC2.EuGene.0000090538, MicpuC2.EuGene.0000150211, e_gw1.6.341.1, estExt_Genemark1.C_5_t10476, MicpuC2.EuGene.0000050158, estExt_Genewise1.C_1_t30406, gm1.4750_g, estExt_fgenesh1_pg.C_20360, MicpuC2.EuGene.0000120148,
MicpuC2.EuGene.0000130102, estExt_fgenesh2_kg.C_40057, MicpuC2.EuGene.0000090079, gm1.181_g, MicpuC2.e_gw1.7.490.1, fgenesh2_kg.6_#_71_#_4272195:1, MicpuC2.SAR_EuGene.0000020429, MicpuC2.EuGene.0000010450, MicpuC2.EuGene.0000080584, MicpuC2.EuGene.0000020115, MicpuC2.EuGene.0000030621, MicpuC2.EuGene.0000020078, MicpuC2.est_orfs.5_7330_4273150:1, gm1.2094_g, MicpuC2.e_gw1.1.514.1, e_gw1.3.1314.1, MicpuC2.EuGene.0000030385, e_gw1.8.921.1, MicpuC2.EuGene.0000150284, e_gw1.4.1295.1, MicpuC2.estExt_fgenesh1_pg.C_30392, MicpuC2.estExt_fgenesh1_pg.C_110030, MicpuC2.EuGene.0000140309, MicpuC2.estExt_fgenesh1_pg.C_80171, MicpuC2.EuGene.0000040083,
MicpuC2.EuGene.0000010821, gm1.7954_g, MicpuC2.fgenesh1_pg.C_scaffold_15000135, MicpuC2.EuGene.0000180121, MicpuC2.EuGene.0000030722, MicpuC2.estExt_Genewise1Plus.C_100473, MicpuC2.estExt_Genewise1Plus.C_30569, estExt_fgenesh1_pm.C_100027, estExt_fgenesh1_pm.C_2_t10271, e_gw1.9.1072.1, fgenesh1_pg.3_#_284, estExt_Genemark1.C_6_t10192, MicpuC2.fgenesh1_pg.C_scaffold_4000466, MicpuC2.EuGene.0000010219, fgenesh2_kg.10_#_31_#_4275178:2, MicpuC2.EuGene.0000030294, MicpuC2.est_orfs.8_8271_4271346:1, MicpuC2.estExt_fgenesh1_pm.C_70075, MicpuC2.estExt_fgenesh1_pg.C_110227, fgenesh2_kg.14_#_25_#_4271469:1, MicpuC2.e_gw1.10.551.1, fgenesh1_kg.10_#_55_#_20662, MicpuC2.PierreAnnot2.00117, MicpuC2.EuGene.0000011075, MicpuC2.est_orfs.14_2830_4273588:1,
MicpuC2.e_gw1.10.436.1, gw1.1.1300.1, e_gw1.16.246.1, MicpuC2.fgenesh1_pg.C_scaffold_4000472, MicpuC2.estExt_fgenesh1_kg.C_30020, MicpuC2.EuGene.0000030573, MicpuC2.EuGene.0000010254, MicpuC2.EuGene.0000190137, MicpuC2.EuGene.0000010370, gm1.3516_g, MicpuC2.EuGene.0000040402, MicpuC2.estExt_Genewise1.C_90150, estExt_Genewise1Plus.C_4_t20498, MicpuC2.EuGene.0000080499, gm1.2851_g, MicpuC2.EuGene.0000040812, estExt_Genewise1Plus.C_1_t10232, estExt_fgenesh2_kg.C_60032, MicpuC2.EuGene.0000050114, MicpuC2.estExt_fgenesh1_pg.C_50211, gm1.1922_g, MicpuC2.fgenesh1_pg.C_scaffold_3000524, MicpuC2.EuGene.0000090363, gm1.299_g, MicpuC2.fgenesh1_pg.C_scaffold_9000126,
e_gw1.8.978.1, MicpuC2.fgenesh1_pg.C_scaffold_2000067, e_gw1.8.889.1, MicpuC2.EuGene.0000060218, MicpuC2.EuGene.0000120149, MicpuC2.fgenesh1_pg.C_scaffold_9000229, MicpuC2.estExt_fgenesh1_pg.C_10170, MicpuC2.fgenesh1_pg.C_scaffold_10000271, MicpuC2.estExt_fgenesh1_pm.C_20011, MicpuC2.e_gw1.18.68.1, estExt_Genemark1.C_20226, gm1.838_g, fgenesh1_pm.2_#_544, MicpuC2.gw1.5.603.1, MicpuC2.EuGene.0000040174, MicpuC2.fgenesh1_pm.C_scaffold_10000001, MicpuC2.EuGene.0000160424, MicpuC2.fgenesh1_pg.C_scaffold_18000149, MicpuC2.estExt_fgenesh1_pm.C_30116, MicpuC2.EuGene.0000050116, estExt_Genewise1Plus.C_15_t10228, e_gw1.12.42.1, fgenesh2_kg.14_#_26_#_4275462:13, MicpuC2.EuGene.0000050049, MicpuC2.EuGene.0000040334,
MicpuC2.estExt_fgenesh1_pg.C_100117, MicpuC2.EuGene.0000100026, gm1.6493_g, MicpuC2.est_orfs.14_2947_4270067:1, e_gw1.5.1008.1, MicpuC2.fgenesh1_pg.C_scaffold_13000263, estExt_Genewise1.C_1_t40371, e_gw1.1.1661.1, MicpuC2.est_orfs.10_2118_4272791:1, MicpuC2.estExt_Genewise1.C_20957, MicpuC2.est_orfs.19_5034_4271117:1, estExt_Genemark1.C_150111, fgenesh3_kg.16_#_25_#_isotig02659, MicpuC2.fgenesh1_pg.C_scaffold_2000132, MicpuC2.estExt_fgenesh1_pg.C_10094, estExt_Genewise1Plus.C_1_t20320, MicpuC2.gw1.2.403.1, MicpuC2.EuGene.0000031019, gw1.7.476.1, MicpuC2.EuGene.0000140015, MicpuC2.estExt_fgenesh1_pg.C_30111, MicpuC2.est_orfs.3_1257_4279849:2, MicpuC2.EuGene.0000020719, MicpuC2.estExt_fgenesh1_pg.C_30365, MicpuC2.estExt_Genewise1Plus.C_80618,
MicpuC2.estExt_fgenesh1_pm.C_30089, gm1.1821_g, gw1.19.10.1, MicpuC2.EuGene.0000020343, MicpuC2.gw1.3.950.1, gm1.6340_g, MicpuC2.estExt_Genewise1Plus.C_60096, MicpuC2.e_gw1.6.317.1, MicpuC2.EuGene.0000160421, MicpuC2.fgenesh1_pg.C_scaffold_15000125, MicpuC2.estExt_fgenesh1_kg.C_130001, MicpuC2.estExt_Genewise1.C_70270, MicpuC2.e_gw1.18.194.1, MicpuC2.EuGene.0000040414, MicpuC2.EuGene.0000190087, MicpuC2.estExt_fgenesh1_pg.C_30437, MicpuC2.EuGene.0000050775, MicpuC2.fgenesh1_pg.C_scaffold_14000070, MicpuC2.estExt_fgenesh1_pg.C_90307, MicpuC2.EuGene.0000060105, estExt_Genewise1Plus.C_3_t30155, MicpuC2.fgenesh1_pg.C_scaffold_9000082, MicpuC2.SAR_EuGene.0000040805, e_gw1.14.168.1, gm1.1871_g,
MicpuC2.EuGene.0000050327, MicpuC2.EuGene.0000010472, MicpuC2.e_gw1.17.203.1, MicpuC2.EuGene.0000040416, MicpuC2.estExt_fgenesh1_pm.C_150053, gm1.5715_g, MicpuC2.AZW_estExt_Genewise1Plus.C_40212, MicpuC2.EuGene.0000050579, MicpuC2.e_gw1.15.62.1, MicpuC2.fgenesh1_pg.C_scaffold_8000371, MicpuC2.e_gw1.12.68.1, MicpuC2.estExt_fgenesh1_pg.C_80173, e_gw1.16.310.1, MicpuC2.estExt_Genewise1.C_150098, gm1.8412_g, MicpuC2.AZW_PierreAnnot2.00022, e_gw1.2.521.1, gm1.2062_g, MicpuC2.est_orfs.4_6565_4274033:1, MicpuC2.EuGene.0000010467, gm1.6368_g, MicpuC2.fgenesh1_pg.C_scaffold_5000074, MicpuC2.EuGene.0000020620, estExt_Genewise1Plus.C_2_t20042, MicpuC2.EuGene.0000100005,
MicpuC2.e_gw1.4.124.1, fgenesh1_pm.1_#_411, MicpuC2.EuGene.0000180230, estExt_fgenesh1_pm.C_60064, MicpuC2.EuGene.0000020464, gm1.2674_g, fgenesh1_pg.2_#_382, fgenesh2_kg.1_#_119_#_4279477:1, MicpuC2.fgenesh1_pg.C_scaffold_1000315, MicpuC2.EuGene.0000050712, MicpuC2.fgenesh1_pg.C_scaffold_16000149, MicpuC2.EuGene.0000090202, MicpuC2.estExt_Genewise1Plus.C_100545, MicpuC2.EuGene.0000160398, MicpuC2.EuGene.0000040794, gm1.4267_g, estExt_fgenesh1_pm.C_100212, e_gw1.14.319.1, fgenesh2_kg.19_#_47_#_4276671:16, estExt_Genemark1.C_3_t10008, MicpuC2.EuGene.0000040703, fgenesh2_kg.3_#_36_#_4272144:1, gm1.1678_g, estExt_fgenesh1_pm.C_40349, MicpuC2.EuGene.0000090120,
MicpuC2.fgenesh1_pg.C_scaffold_17000197, MicpuC2.EuGene.0000020470, MicpuC2.AZW_est_orfs.2_4057_4271427:2, MicpuC2.EuGene.0000040363, MicpuC2.EuGene.0000060415, MicpuC2.EuGene.0000040413, MicpuC2.EuGene.0000040175, MicpuC2.est_orfs.2_3112_4279282:2, gm1.738_g, estExt_Genewise1.C_1_t10020, MicpuC2.EuGene.0000050050, MicpuC2.est_orfs.3_1074_4272970:1, MicpuC2.estExt_Genewise1.C_20660, MicpuC2.EuGene.0000100448, estExt_fgenesh1_pm.C_100018, MicpuC2.EuGene.0000050752, MicpuC2.EuGene.0000190026, MicpuC2.fgenesh1_pg.C_scaffold_16000056, MicpuC2.EuGene.0000160348, gm1.1816_g, MicpuC2.EuGene.0000110225, MicpuC2.EuGene.0000170064, MicpuC2.est_orfs.1_618_4277156:545, MicpuC2.EuGene.0000040737, e_gw1.2.309.1,
estExt_fgenesh1_pg.C_170090, MicpuC2.EuGene.0000070325, gm1.12_g, MicpuC2.estExt_fgenesh1_pg.C_120085, fgenesh2_kg.9_#_98_#_4269436:1, MicpuC2.EuGene.0000020636, MicpuC2.EuGene.0000010563, MicpuC2.fgenesh1_pg.C_scaffold_7000013, estExt_Genewise1Plus.C_9_t10282, MicpuC2.estExt_fgenesh1_pg.C_70248, MicpuC2.EuGene.0000060564, MicpuC2.EuGene.0000040199, MicpuC2.fgenesh1_pg.C_scaffold_3000113, MicpuC2.est_orfs.1_684_4269384:3, MicpuC2.fgenesh1_pg.C_scaffold_13000210, MicpuC2.fgenesh1_pg.C_scaffold_12000112, MicpuC2.EuGene.0000040609, gm1.3572_g, gm1.3737_g, MicpuC2.estExt_Genewise1.C_130405, fgenesh1_pm.3_#_306, MicpuC2.EuGene.0000140090, MicpuC2.EuGene.0000040537, MicpuC2.fgenesh1_pg.C_scaffold_3000001, fgenesh1_pm.12_#_141,
MicpuC2.estExt_fgenesh1_pg.C_60110, estExt_Genewise1Plus.C_15_t10026, MicpuC2.EuGene.0000070631, MicpuC2.EuGene.0000050119, MicpuC2.estExt_Genewise1Plus.C_90089, MicpuC2.est_orfs.2_4047_4269673:1, MicpuC2.EuGene.0000030331, MicpuC2.EuGene.0000080285, MicpuC2.EuGene.0000190023, MicpuC2.fgenesh1_pg.C_scaffold_10000038, estExt_Genewise1Plus.C_5_t20100, gm1.2098_g, gm1.5511_g, MicpuC2.est_orfs.1_394_4269589:1, MicpuC2.estExt_fgenesh1_kg.C_180001, MicpuC2.fgenesh1_pg.C_scaffold_16000201, fgenesh1_pm.15_#_36, MicpuC2.EuGene.0000030730, MicpuC2.EuGene.0000010575, MicpuC2.est_orfs.19_5008_4278918:2, MicpuC2.EuGene.0000050776, MicpuC2.EuGene.0000030782, MicpuC2.EuGene.0000050624, MicpuC2.estExt_fgenesh1_pg.C_100261, MicpuC2.e_gw1.14.122.1,
fgenesh2_kg.13_#_41_#_4271207:1, e_gw1.3.1031.1, estExt_Genemark1.C_150210, MicpuC2.EuGene.0000050496, estExt_Genemark1.C_140052, gm1.8568_g, MicpuC2.estExt_fgenesh1_kg.C_20068, estExt_Genewise1Plus.C_9_t10188, e_gw1.2.377.1, gm1.837_g, fgenesh1_pm.2_#_224, fgenesh3_kg.4_#_53_#_isotig02921, MicpuC2.fgenesh1_pg.C_scaffold_15000004, MicpuC2.RWE_RWE_est_orfs.9_2615_4277644:2, MicpuC2.EuGene.0000070452, MicpuC2.est_orfs.2_3566_4270062:4, MicpuC2.est_orfs.2_3438_4272349:1, MicpuC2.EuGene.0000010106, e_gw1.5.1197.1, MicpuC2.EuGene.0000020653, MicpuC2.EuGene.0000010532, MicpuC2.PR_1300000039, gw1.10.280.1, MicpuC2.EuGene.0000010070, MicpuC2.EuGene.0000060016,
MicpuC2.EuGene.0000120317, MicpuC2.fgenesh1_pg.C_scaffold_9000278, e_gw1.5.103.1, MicpuC2.est_orfs.2_3239_4270680:2, MicpuC2.estExt_fgenesh1_pg.C_20085, MicpuC2.EuGene.0000190035, MicpuC2.estExt_fgenesh1_pg.C_50039, gw1.1.551.1, MicpuC2.EuGene.0000030833, estExt_Genewise1Plus.C_5_t10378, estExt_Genewise1Plus.C_7_t20427, MicpuC2.EuGene.0000170109, MicpuC2.est_orfs.4_6418_4277278:1, MicpuC2.est_orfs.3_1672_4269700:2, MicpuC2.estExt_Genewise1.C_60498, MicpuC2.EuGene.0000130365, estExt_fgenesh2_kg.C_50066, MicpuC2.estExt_fgenesh1_pg.C_100015, MicpuC2.estExt_fgenesh1_pg.C_80170, MicpuC2.EuGene.0000190058, MicpuC2.estExt_Genewise1Plus.C_140219, MicpuC2.EuGene.0000120141, gm1.2065_g, MicpuC2.estExt_fgenesh1_pg.C_40294
